# Cell cycle organisation > cytokinesis

Organism: Oropetium thomaeum
Source: MapMan bin assignment (PLAZA 5.0)

Cell cycle organisation > cytokinesis > preprophase microtubule organization (19):
Ot_Chr4_g00192, Ot_Chr4_gn35037, Ot_Chr2_g17572, Ot_Chr2_gn32201, Ot_Chr3_g18675, Ot_Chr4_g01362, Ot_Chr9_gn39675, Ot_Chr1_g04636, Ot_Chr2_g22226, Ot_Chr7_g16766, Ot_Chr5_g02927, Ot_Chr2_gn32242, Ot_Chr1_gn30687, Ot_Chr7_g21949, Ot_Chr1_g18903, Ot_Chr6_g12056, Ot_Chr4_g08192, Ot_Chr6_g01778, Ot_Chr1_g11134

Cell cycle organisation > cytokinesis > cell-plate formation (21):
Ot_Chr10_g17021 Ot_Chr10_g26037 Ot_Chr10_gn30270 Ot_Chr1_g11122 Ot_Chr1_gn30994 Ot_Chr2_gn33083 Ot_Chr3_g07366 Ot_Chr3_gn34527 Ot_Chr4_g00182 Ot_Chr4_g07487 Ot_Chr4_g07905 Ot_Chr4_g08003 Ot_Chr5_g03946 Ot_Chr5_g15331 Ot_Chr5_gn36246 Ot_Chr6_gn37223 Ot_Chr7_g22542 Ot_Chr7_g23115 Ot_Chr7_g24429 Ot_Un111_gn39993 Ot_Un1_g16383

Cell cycle organisation > cytokinesis > phragmoplast microtubule organization (13):
Ot_Chr2_gn32839 Ot_Un141_g04592 Ot_Chr3_g09722 Ot_Chr2_g10854 Ot_Chr1_g27397 Ot_Chr10_gn30102 Ot_Chr1_gn30567 Ot_Chr6_g01845 Ot_Chr2_gn32403 Ot_Chr7_g10415 Ot_Chr4_g07579 Ot_Chr10_g18130 Ot_Chr3_g11562

Cell cycle organisation > cytokinesis > phragmoplast disassembly (13):
Ot_Chr10_gn30076, Ot_Chr9_g02299, Ot_Chr9_gn39576, Ot_Chr5_g05267, Ot_Chr3_g11571, Ot_Chr2_g05974, Ot_Chr4_gn35071, Ot_Chr1_g21697, Ot_Chr1_g09349, Ot_Chr5_gn36458, Ot_Chr6_g02082, Ot_Chr3_g12717, Ot_Chr10_g24975

Cell cycle organisation > cytokinesis > endoplasmic reticulum (ER) reorganisation (27):
Ot_Chr5_gn36501, Ot_Chr6_gn36718, Ot_Chr4_gn35104, Ot_Chr5_g04093, Ot_Chr3_g07071, Ot_Chr6_g02045, Ot_Chr3_g11533, Ot_Chr2_g06740, Ot_Chr1_g11215, Ot_Chr5_gn36179, Ot_Chr6_g02020, Ot_Chr1_g02820, Ot_Chr7_g22517, Ot_Chr6_g01693, Ot_Chr3_g19591, Ot_Chr4_g07771, Ot_Chr3_g12642, Ot_Chr5_gn36010, Ot_Chr3_g17826, Ot_Chr10_gn30353, Ot_Chr4_g08273, Ot_Chr6_g12138, Ot_Chr3_g12423, Ot_Chr1_g19098, Ot_Chr5_g03983,
Ot_Chr4_gn34992, Ot_Chr4_g01262

Identifier: 13.4
Parent bin: Cell cycle organisation
Child terms with annotated genes: Cell cycle organisation > cytokinesis > preprophase microtubule organization (19); Cell cycle organisation > cytokinesis > cell-plate formation (21); Cell cycle organisation > cytokinesis > phragmoplast microtubule organization (13); Cell cycle organisation > cytokinesis > phragmoplast disassembly (13); Cell cycle organisation > cytokinesis > endoplasmic reticulum (ER) reorganisation (27)
